Organism: Oryza sativa Kitaake
Source: MapMan bin assignment (PLAZA 5.0)

Genes assigned to this bin (1):
- OsKitaake10g160600

MapMan bin: DNA damage response > nucleotide excision repair (NER) > XPF-ERCC1 DNA repair endonuclease complex > scaffolding component ERCC1
Identifier: 14.6.4.2
Parent bin: DNA damage response > nucleotide excision repair (NER) > XPF-ERCC1 DNA repair endonuclease complex
